Pathway: Polyketide sugar unit biosynthesis - Brevundimonas goettingensis
KEGG pathway bgoe00523
Organism: Brevundimonas goettingensis (Prokaryotes > Bacteria > Alphaproteobacteria > Brevundimonas)
Projected from a reference pathway through KEGG orthologs, so not all of it need apply to this organism.
Class: Metabolism > Metabolism of terpenoids and polyketides

## dTDP-L-Rha biosynthesis, Glc-1P => dTDP-L-Rha (module M00793, complete in this genome)
(1) D-Glucose 1-phosphate => dTDP-glucose. dTTP + D-Glucose 1-phosphate <=> Diphosphate + dTDP-glucose (R02328, EC 2.7.7.24). Catalysed by glucose-1-phosphate thymidylyltransferase: rfbA (IFJ75_00610).
(2) dTDP-glucose => dTDP-4-oxo-6-deoxy-D-glucose. dTDP-glucose <=> dTDP-4-oxo-6-deoxy-D-glucose + H2O (R06513, EC 4.2.1.46). Catalysed by dTDP-glucose 4,6-dehydratase: rfbB (IFJ75_00600).
(3) dTDP-4-oxo-6-deoxy-D-glucose <=> dTDP-4-dehydro-beta-L-rhamnose (R06514, EC 5.1.3.13). Catalysed by dTDP-4-dehydrorhamnose 3,5-epimerase: rfbC (IFJ75_00595).
(4) dTDP-4-dehydro-beta-L-rhamnose => dTDP-L-rhamnose. dTDP-L-rhamnose + NADP+ <=> dTDP-4-dehydro-beta-L-rhamnose + NADPH + H+ (R02777, EC 1.1.1.133). Catalysed by dTDP-4-dehydrorhamnose reductase: rfbD (IFJ75_00605).

## Compounds on the reference map, across all species
D-Glucose 1-phosphate; dTDP-4-dehydro-beta-L-rhamnose; dTDP-glucose; dTDP-6-deoxy-beta-L-talose; dTDP-L-rhamnose; dTDP-4-amino-4,6-dideoxy-D-glucose; dTDP-D-glucuronate; dTDP-3,4-dioxo-2,6-dideoxy-D-glucose; dTDP-D-fucose; dTDP-4-dimethylamino-4,6-dideoxy-5-C-methyl-D-allose; dTDP-4-oxo-5-C-methyl-L-rhamnose; dTDP-4-amino-4,6-dideoxy-5-C-methyl-D-allose; dTDP-4-oxo-6-deoxy-D-glucose; dTDP-3-oxo-6-deoxy-D-glucose; dTDP-3-oxo-4,6-dideoxy-D-glucose; dTDP-3-amino-3,4,6-trideoxy-D-glucose; dTDP-D-desosamine; dTDP-6-deoxy-D-allose; dTDP-3-methyl-4-oxo-2,6-dideoxy-L-allose; dTDP-L-mycarose; Maltol; dTDP-L-megosamine; dTDP-L-olivose; dTDP-L-oleandrose; dTDP-4-oxo-2,6-dideoxy-D-glucose; dTDP-3-amino-3,6-dideoxy-D-glucose; dTDP-4-oxo-6-deoxy-D-allose; dTDP-4-oxo-2,6-dideoxy-L-mannose; dTDP-4-oxo-2,6-dideoxy-D-allose; dTDP-D-mycaminose; dTDP-3-amino-2,3,6-trideoxy-4-keto-D-glucose; dTDP-5-dimethyl-L-lyxose; dTDP-3-oxo-2,6-dideoxy-D-glucose; dTDP-2,6-dideoxy-D-kanosamine; dTDP-D-angolosamine; dTDP-4-oxo-2,3,6-trideoxy-D-glucose; dTDP-4-amino-2,3,4,6-tetradeoxy-D-glucose; dTDP-D-forosamine; dTDP-3-methyl-4-oxo-2,6-dideoxy-D-glucose; dTDP-3-amino-3,6-dideoxy-alpha-D-galactopyranose; dTDP-3-dimethylamino-3,6-dideoxy-alpha-D-galactopyranose; dTDP-3-dehydro-6-deoxy-alpha-D-galactopyranose; dTDP-3-acetamido-3,6-dideoxy-alpha-D-galactopyranose; dTDP-alpha-D-fucofuranose; dTDP-3-O-methyl-4-oxo-2,6-dideoxy-L-mannose; dTDP-3-N,N-dimethylamino-2,3,6-trideoxy-4-keto-D-glucose; dTDP-3-N,N-dimethylamino-4-oxo-2,3,6-trideoxy-L-allose; dTDP-4-hydroxyamino-4,6-dideoxy-alpha-D-glucose; dTDP-4-deoxy-4-thio-alpha-D-digitoxose; dTDP-3-O-methyl-beta-L-rhamnose; dTDP-4-oxo-alpha-D-xylose; dTDP-4-oxo-2-deoxy-alpha-D-pentos-2-ene; dTDP-4-oxo-2-deoxy-beta-L-xylose; dTDP-4-amino-2,4-dideoxy-beta-L-xylose; dTDP-4-methylamino-2,4-dideoxy-beta-L-xylose; dTDP-4-ethylamino-3-O-methyl-2,4-dideoxy-L-threo-pentopyranose; dTDP-3-methyl-4-oxo-alpha-D-ribopyranose; dTDP-madurosamine

## Modules complete in this genome
* dTDP-L-Rha biosynthesis, Glc-1P => dTDP-L-Rha (M00793)

## Related pathways
* Novobiocin biosynthesis; Amino sugar and nucleotide sugar metabolism; Streptomycin biosynthesis
